EMBL GEMs Pasteurella multocida ATCC 43137: Murein Biosynthesis
Organism: Pasteurella multocida ATCC 43137
12 reactions and 9 genes.
The model file names no subsystems; reactions are grouped by the subsystem or pathway that their identifiers have in BiGG, VMH, KEGG or MetaCyc, so a group may be only a fragment of its pathway.

reaction | equation | compartment | EC | gene rule | PMID
MDDCP5pp: Murein D,D-carboxypeptidase (murein5p3p) (periplasm) | H2O + Two linked disacharide pentapeptide and tripeptide murein units (uncrosslinked, middle of chain) -> D-Alanine + Two linked disacharide tetrapeptide and tripeptide murein units (uncrosslinked, middle of chain) | periplasm | 3.4.16.4 | A6J57_RS06150 or WP_014326063.1 | -
MLDCP2Bpp: Murein L,D-carboxypeptidase (murein4p3p) (periplasm) | H2O + Two linked disacharide tetrapeptide and tripeptide murein units (uncrosslinked, middle of chain) -> D-Alanine + Two linked disacharide tripeptide murein units (uncrosslinked, middle of chain) | periplasm | 3.4.17.13 | - | -
MPTG: Murein polymerizing transglycosylase | 2 Undecaprenyl-diphospho-N-acetylmuramoyl-(N-acetylglucosamine)-L-ala-D-glu-meso-2,6-diaminopimeloyl-D-ala-D-ala [cytosol] -> 2 H+ [cytosol] + 2 Undecaprenyl diphosphate [cytosol] + Two linked disacharide pentapeptide murein units (uncrosslinked, middle of chain) [periplasm] | several | - | WP_005753831.1 or WP_014325852.1 or WP_014326031.1 or WP_015702709.1 or (WP_005753831.1 and murJ) or (murJ and WP_014326031.1) or (murJ and WP_015702709.1) | -
MCTP1App: Murein crosslinking transpeptidase 1A:(A2pm->D-ala) (periplasm) | Two linked disacharide pentapeptide murein units (uncrosslinked, middle of chain) -> D-Alanine + Two disacharide linked murein units, pentapeptide crosslinked tetrapeptide (A2pm->D-ala) (middle of chain) | periplasm | - | WP_005751112.1 or mrdA or WP_005753831.1 or WP_015702709.1 | -
MDDCP1pp: Murein D,D-carboxypeptidase (murein5px4p) (periplasm) | H2O + Two disacharide linked murein units, pentapeptide crosslinked tetrapeptide (A2pm->D-ala) (middle of chain) -> D-Alanine + Two disacharide linked murein units, tetrapeptide corsslinked tetrapeptide (A2pm->D-ala) (middle of chain) | periplasm | 3.4.16.4 | A6J57_RS06150 or WP_014326063.1 | -
MLDCP1App: Murein L,D-carboxypeptidase (murein5px4p) (periplasm) | H2O + Two disacharide linked murein units, pentapeptide crosslinked tetrapeptide (A2pm->D-ala) (middle of chain) -> D-Alanyl-D-alanine + Two disacharide linked murein units, tripeptide crosslinked tetrapeptide (A2pm->D-ala) (middle of chain) | periplasm | 3.4.17.13 | - | -
MCTP1Bpp: Murein crosslinking transpeptidase 1B:(A2pm->A2pm) (periplasm) | Two linked disacharide pentapeptide murein units (uncrosslinked, middle of chain) -> D-Alanyl-D-alanine + Two disacharide linked murein units, pentapeptide corsslinked tripeptide (A2pm->A2pm) (middle of chain) | periplasm | - | WP_005753831.1 or WP_015702709.1 | -
MDDCP3pp: Murein D,D-carboxypeptidase (murein5p5p) (periplasm) | H2O + Two linked disacharide pentapeptide murein units (uncrosslinked, middle of chain) -> D-Alanine + Two linked disacharide pentapeptide and tetrapeptide murein units (uncrosslinked, middle of chain) | periplasm | 3.4.16.4 | A6J57_RS06150 or WP_014326063.1 | -
MDDCP4pp: Murein D,D-carboxypeptidase (murein5p4p) (periplasm) | H2O + Two linked disacharide pentapeptide and tetrapeptide murein units (uncrosslinked, middle of chain) -> D-Alanine + Two linked disacharide tetrapeptide murein units (uncrosslinked, middle of chain) | periplasm | 3.4.16.4 | A6J57_RS06150 or WP_014326063.1 | -
MPTG2: Murein polymerizing transglycosylase 2 (three linked units) | Undecaprenyl-diphospho-N-acetylmuramoyl-(N-acetylglucosamine)-L-ala-D-glu-meso-2,6-diaminopimeloyl-D-ala-D-ala [cytosol] + Two linked disacharide pentapeptide murein units (uncrosslinked, middle of chain) [periplasm] -> H+ [cytosol] + Undecaprenyl diphosphate [cytosol] + Three linked disacharide pentapeptide murein units (uncrosslinked, middle of chain) [periplasm] | several | - | WP_005753831.1 or WP_014325852.1 or WP_014326031.1 or WP_015702709.1 or (WP_005753831.1 and murJ) or (murJ and WP_014326031.1) or (murJ and WP_015702709.1) | -
MCTP2App: Murein crosslinking transpeptidase 1A:(A2pm->D-ala) (periplasm) | Three linked disacharide pentapeptide murein units (uncrosslinked, middle of chain) -> 2 D-Alanine + Three disacharide linked murein units (pentapeptide crosslinked tetrapeptide (A2pm->D-ala) tetrapeptide corsslinked tetrapeptide (A2pm->D-ala)) (middle of chain) | periplasm | - | WP_005751112.1 or mrdA or WP_005753831.1 or WP_015702709.1 | -
MDDCP2pp: Murein D,D-carboxypeptidase (murein5px4px4p) (periplasm) | H2O + Three disacharide linked murein units (pentapeptide crosslinked tetrapeptide (A2pm->D-ala) tetrapeptide corsslinked tetrapeptide (A2pm->D-ala)) (middle of chain) -> D-Alanine + Three disacharide linked murein units (tetrapeptide crosslinked tetrapeptide (A2pm->D-ala) & tetrapeptide corsslinked tetrapeptide (A2pm->D-ala)) (middle of chain) | periplasm | 3.4.16.4 | A6J57_RS06150 or WP_014326063.1 | -

Genes: WP_005751112.1, mrdA, WP_005753831.1, WP_015702709.1, A6J57_RS06150, WP_014326063.1, WP_014325852.1, WP_014326031.1, murJ